Menaquinone biosynthesis in Sphingomonas melonis

Class: Quinol/quinone metabolism. Proteins placed by automatic annotation (unreviewed entries).

Sub-pathway: menaquinol from 1,4-dihydroxy-2-naphthoate
Step 2 of 2: demethylmenaquinone methyltransferase (EC 2.1.1.163); 2-methoxy-6-polyprenyl-1,4-benzoquinol methylase (EC 2.1.1.201). Genes: ubiE (HD841_004107, A0A7Y9K5E9)
  a 2-demethylmenaquinol + S-adenosyl-L-methionine = a menaquinol + S-adenosyl-L-homocysteine + H(+) [RHEA:42640]
  a 2-methoxy-6-(all-trans-polyprenyl)benzene-1,4-diol + S-adenosyl-L-methionine = a 5-methoxy-2-methyl-3-(all-trans-polyprenyl)benzene-1,4-diol + S-adenosyl-L-homocysteine + H(+) [RHEA:28286]
